# Amino acid metabolism > biosynthesis > glutamate family > glutamate-derived amino acids > proline > alternative pathway > ornithine aminotransferase

Organism: Oryza sativa Kitaake
Source: MapMan bin assignment (PLAZA 5.0)

Genes assigned to this bin (1):
- OsKitaake03g269400

Identifier: 4.1.1.1.4.2.2
Parent bin: Amino acid metabolism > biosynthesis > glutamate family > glutamate-derived amino acids > proline > alternative pathway
